Regulon: LOC105179256 targets
Species: Sesamum indicum
Database: PlantRegMap
Product: dehydration-responsive element-binding protein 1B
Method: promoter motif matches that lie in conserved elements or pass the FunTFBS conservation filter

Targets with a functional binding site (FunTFBS) (9):
LOC105161383, LOC105175536, LOC105157916, LOC105168393, LOC105156774, LOC105167607, LOC105174135, LOC105160461, LOC105158260

Targets with a motif in a conserved element (58):
LOC105155661, LOC105156565, LOC105156801, LOC105157058, LOC105157410, LOC105157467, LOC105157549, LOC105157863, LOC105158361, LOC105158671, LOC105158788, LOC105159027, LOC105159558, LOC105159907, LOC105159949, LOC105160205, LOC105160324, LOC105160588, LOC105160681, LOC105160682, LOC105160960, LOC105161421, LOC105162010, LOC105163160, LOC105163228,
LOC105163353, LOC105163358, LOC105165069, LOC105165863, LOC105165888, LOC105166019, LOC105167040, LOC105167202, LOC105167347, LOC105167981, LOC105168112, LOC105168495, LOC105168651, LOC105170315, LOC105170997, LOC105170998, LOC105171296, LOC105171715, LOC105171762, LOC105171875, LOC105172074, LOC105172579, LOC105172935, LOC105173711, LOC105174207,
LOC105174816, LOC105175061, LOC105175170, LOC105176725, LOC105179762, LOC105179952, TRNAS-AGA, TRNAY-GUA
